Pyridoxal 5'-phosphate salvage in Rhodococcus gordoniae

Class: Cofactor metabolism. Proteins placed by automatic annotation (unreviewed entries).

Sub-pathway: pyridoxal 5'-phosphate from pyridoxine 5'-phosphate
Step 1 of 1: pyridoxal 5'-phosphate synthase (EC 1.4.3.5). Genes: pdxH_1 (NCTC13296_03697, A0A379M388)
  pyridoxine 5'-phosphate + O2 = pyridoxal 5'-phosphate + H2O2 [RHEA:15149]
  pyridoxamine 5'-phosphate + O2 + H2O = pyridoxal 5'-phosphate + H2O2 + NH4(+) [RHEA:15817]
